Coenzyme metabolism > tetrapyrrol biosynthesis > heme synthesis and modification > heme oxygenase
Galdieria sulphuraria, MapMan bin assignment (Mercator4 X4, Ensembl Plants 39)

Identifier: 7.12.5.2
Parent bin: Coenzyme metabolism > tetrapyrrol biosynthesis > heme synthesis and modification

Genes assigned to this bin (1):
- Gasu_19790 (heme oxygenase)
